A KEGG organism pathway
Organism: Bacillus thuringiensis serovar konkukian 97-27 (Prokaryotes > Bacteria > Bacilli > Bacillus)
Genes are placed on KEGG's reference pathway by orthology. The organism may not use every step.

[Reactions]
  4-Methylcatechol => 2-Hydroxy-5-methyl-cis,cis-muconic semialdehyde. 4-Methylcatechol + Oxygen <=> 2-Hydroxy-5-methyl-cis,cis-muconic semialdehyde (R05295, EC 1.13.11.2). Catalysed by catechol 2,3-dioxygenase: BT9727_3290, BT9727_4093.
  2-Hydroxy-5-methyl-cis,cis-muconate <=> 2-Oxo-5-methyl-cis-muconate (R05389, EC 5.3.2.6). Catalysed by 4-oxalocrotonate tautomerase: BT9727_5057.
  2,3-Dihydroxytoluene => 2-Hydroxy-6-keto-2,4-heptadienoate. 2,3-Dihydroxytoluene + Oxygen <=> 2-Hydroxy-6-keto-2,4-heptadienoate (R04089, EC 1.13.11.2). Catalysed by catechol 2,3-dioxygenase: BT9727_3290, BT9727_4093.

[Compounds on the reference map, across all species]
Pyruvate; Acetyl-CoA; Acetaldehyde; Propanoyl-CoA; Propanal; 2-Hydroxy-2,4-pentadienoate; Toluate; 2,3-Dihydroxytoluene; 4-Hydroxy-2-oxopentanoate; 2-Hydroxy-6-keto-2,4-heptadienoate; p-Cymene; p-Cumic alcohol; 4-Isopropylbenzaldehyde; p-Cumate; cis-2,3-Dihydroxy-2,3-dihydro-p-cumate; 2,3-Dihydroxy-p-cumate; 2-Hydroxy-3-carboxy-6-oxo-7-methylocta-2,4-dienoate; 2-Hydroxy-6-oxo-7-methylocta-2,4-dienoate; 1,6-Dihydroxy-5-methylcyclohexa-2,4-dienecarboxylate; cis-1,2-Dihydroxy-4-methylcyclohexa-3,5-diene-1-carboxylate; 4-Methylcatechol; 1,2-Dihydroxy-6-methylcyclohexa-3,5-dienecarboxylate; p-Xylene; 4-Methylbenzyl alcohol; p-Tolualdehyde; 2-Hydroxy-5-methyl-cis,cis-muconic semialdehyde; 4-Hydroxy-2-oxohexanoic acid; m-Xylene; 3-Methylbenzaldehyde; m-Methylbenzoate; o-Xylene; 2-Methylbenzyl alcohol; 2-Methylbenzaldehyde; o-Toluate; 3-Methylbenzyl alcohol; 2-Hydroxy-5-methyl-cis,cis-muconate; 2-Oxo-5-methyl-cis-muconate; 2-Hydroxy-cis-hex-2,4-dienoate

Name of this pathway: Xylene degradation - Bacillus thuringiensis serovar konkukian 97-27
KEGG pathway btk00622
Class: Metabolism > Xenobiotics biodegradation and metabolism

[Related pathways]
  Glycolysis / Gluconeogenesis; Citrate cycle (TCA cycle); Propanoate metabolism
